Arsenic uptake and detoxification

Organism: Galdieria sulphuraria
Source: Plant Reactome R-GSU-9618218; GO: arsenate ion transmembrane transport (GO:1901684)

Inferred computationally, by protein orthology, from the curated rice pathway; names of forms and residue numbers follow that pathway's proteins.

Parent pathway: Response to heavy metals

Steps (the source gives no order):

Reaction 1: Arsenate import by PT8
Equation: arsenate [extracellular region] -> arsenate [cytosol]
Catalysed by: Homologues of PT8 [plasma membrane], arsenate ion transmembrane transporter activity
Where:
  arsenate = arsenic acid
  Homologues of PT8 = any of Gasu_42700, Gasu_23540

Reaction 2: Arsenate import by PT1
Equation: arsenate [extracellular region] -> arsenate [cytosol]
Catalysed by: Homologues of PT8 [plasma membrane], arsenate ion transmembrane transporter activity

Reaction 3: Arsenite import by NRAMP1
Equation: arsenite(3-) [extracellular region] -> arsenite(3-) [cytosol]
Catalysed by: Homologues of NRAMP1 [plasma membrane], arsenite transmembrane transporter activity
Where:
  Homologues of NRAMP1 = any of Gasu_06870, Gasu_26760, Gasu_28670

Reaction 4: Sequesteration of As(III)
Equation: As(III)-PC [cytosol] -> As(III)-PC [plant-type vacuole]
Catalysed by: Homologues of ABCC1 [plant-type vacuole membrane], ATPase-coupled arsenite transmembrane transporter activity (EC 7.3.2.7)
Where:
  As(III)-PC = complex of GSH, arsenite(3-)
  GSH = glutathionate(1-)
  Homologues of ABCC1 = any of Gasu_05950, Gasu_60500

Reaction 5: Arsenate import by PT4
Equation: arsenate [extracellular region] -> arsenate [cytosol]
Catalysed by: Homologues of PT8 [plasma membrane], arsenate ion transmembrane transporter activity

Members (7): Gasu_05950, Gasu_06870, Gasu_23540, Gasu_26760, Gasu_28670, Gasu_42700, Gasu_60500